Nucleotide Salvage Pathway in Marinimicrobium agarilyticum DSM 16975
Subsystem of EMBL GEMs Marinimicrobium agarilyticum DSM 16975, a genome-scale metabolic model of Marinimicrobium agarilyticum DSM 16975. It holds 74 reactions and 59 genes.
The model file names no subsystems; reactions are grouped by the subsystem or pathway that their identifiers have in BiGG, VMH, KEGG or MetaCyc, so a group may be only a fragment of its pathway.

1. Adenosine deaminase, EC 3.5.4.4
   Adenosine + H+ + H2O => Inosine + Ammonium  (cytosol)
   Genes: WP_027329987.1 or WP_084645518.1

2. Purine-nucleoside phosphorylase (Inosine), EC 2.4.2.15
   Inosine + Phosphate <=> Hypoxanthine + Alpha-D-Ribose 1-phosphate  (cytosol)
   Genes: WP_027329020.1

3. Hypoxanthine dehydrogenase, EC 1.17.1.4
   H2O + Hypoxanthine + NAD+ => H+ + NADH + Xanthine  (cytosol)
   Genes: WP_027328503.1 or WP_036187664.1 or (WP_027328277.1 and WP_051234528.1)

4. Purine-nucleoside phosphorylase (Xanthosine), EC 2.4.2.1
   Phosphate + Xanthosine <=> Alpha-D-Ribose 1-phosphate + Xanthine  (cytosol)
   Genes: WP_027329020.1

5. Purine-nucleoside phosphorylase (Adenosine), EC 2.4.2.1
   Adenosine + Phosphate <=> Adenine + Alpha-D-Ribose 1-phosphate  (cytosol)
   Genes: WP_027329020.1

6. Adenine deaminase, EC 3.5.4.2
   Adenine + H+ + H2O => Hypoxanthine + Ammonium  (cytosol)
   Genes: WP_027329895.1

7. Hypoxanthine phosphoribosyltransferase (Hypoxanthine), EC 2.4.2.8
   Hypoxanthine + 5-Phospho-alpha-D-ribose 1-diphosphate => IMP + Diphosphate  (cytosol)
   Genes: WP_051235688.1

8. Purine-nucleoside phosphorylase (Deoxyinosine), EC 2.4.2.4
   Deoxyinosine + Phosphate <=> 2-Deoxy-D-ribose 1-phosphate + Hypoxanthine  (cytosol)
   Genes: WP_027329020.1

9. Deoxyuridine phosphorylase, EC 2.4.2.4
   Deoxyuridine + Phosphate <=> 2-Deoxy-D-ribose 1-phosphate + Uracil  (cytosol)
   Genes: WP_027328766.1 or WP_027329020.1

10. Purine-nucleoside phosphorylase (Deoxyadenosine), EC 2.4.2.1
   Deoxyadenosine + Phosphate <=> 2-Deoxy-D-ribose 1-phosphate + Adenine  (cytosol)
   Genes: WP_027329020.1

11. Purine-nucleoside phosphorylase (Deoxyguanosine), EC 2.4.2.4
   Deoxyguanosine + Phosphate <=> 2-Deoxy-D-ribose 1-phosphate + Guanine  (cytosol)
   Genes: WP_027329020.1

12. Thymidine phosphorylase, EC 2.4.2.4
   Phosphate + Thymidine <=> 2-Deoxy-D-ribose 1-phosphate + Thymine  (cytosol)
   Genes: WP_027328766.1

13. Guanine deaminase, EC 3.5.4.3
   Guanine + H+ + H2O => Ammonium + Xanthine  (cytosol)
   Genes: WP_027328280.1

14. Xanthine dehydrogenase, EC 1.17.1.4
   H2O + NAD+ + Xanthine => H+ + NADH + Urate  (cytosol)
   Genes: WP_027328503.1 or WP_036187664.1 or (WP_027328277.1 and WP_051234528.1)

15. Guanine phosphoribosyltransferase, EC 2.4.2.8
   Guanine + 5-Phospho-alpha-D-ribose 1-diphosphate => GMP + Diphosphate  (cytosol)
   Genes: WP_051235688.1

16. Guanylate kinase (GMP:ATP), EC 2.7.4.8
   ATP + GMP <=> ADP + GDP  (cytosol)
   Genes: WP_027329917.1

17. Purine-nucleoside phosphorylase (Guanosine), EC 2.4.2.15
   Guanosine + Phosphate <=> Guanine + Alpha-D-Ribose 1-phosphate  (cytosol)
   Genes: WP_027329020.1

18. Pyrimidine-nucleoside phosphorylase (uracil), EC 2.4.2.3
   Phosphate + Uridine <=> Alpha-D-Ribose 1-phosphate + Uracil  (cytosol)

19. Adenylate kinase, EC 2.7.4.3
   AMP + ATP <=> 2 ADP  (cytosol)
   Genes: WP_027328954.1

20. Adentylate kinase (GTP), EC 2.7.4.4
   AMP + GTP <=> ADP + GDP  (cytosol)
   Genes: WP_027328954.1

21. Adenylate cyclase, EC 4.6.1.1
   ATP => CAMP + Diphosphate  (cytosol)
   Genes: WP_027328857.1 or WP_027329707.1

22. 3',5'-cyclic-nucleotide phosphodiesterase, EC 3.1.4.53
   CAMP + H2O => AMP + H+  (cytosol)
   Genes: WP_036187435.1 or WP_051234502.1 or WP_051235071.1

23. Adenosine kinase, EC 2.7.1.74
   Adenosine + ATP => ADP + AMP + H+  (cytosol)
   Genes: WP_027328954.1 or WP_027330245.1

24. Ap4A synthetase, EC 2.7.7
   2 ATP + H+ => P1,P4-Bis(5'-adenosyl) tetraphosphate + Diphosphate  (cytosol)
   Genes: WP_027329170.1

25. Ap4A hydrolase, EC 3.6.1.41
   P1,P4-Bis(5'-adenosyl) tetraphosphate + H2O => 2 ADP + 2 H+  (cytosol)
   Genes: WP_027330282.1

26. ATP amine hydrolysis (spontaneous), EC 3.5.4.18
   ATP + H+ + H2O => ITP + Ammonium  (cytosol)
   Genes: none (spontaneous)

27. Adentylate kinase (ITP)
   AMP + ITP <=> ADP + IDP  (cytosol)
   Genes: WP_027328954.1

28. Nucleoside-triphosphatase (ITP), EC 3.6.1.5
   H2O + ITP => H+ + IDP + Phosphate  (cytosol)
   Genes: WP_027329366.1

29. Nucleoside triphosphate pyrophosphorylase (itp), EC 3.6.1.8
   H2O + ITP => H+ + IMP + Diphosphate  (cytosol)
   Genes: WP_027330471.1

30. Cytosine deaminase, EC 3.5.4.1
   Cytosine + H+ + H2O => Ammonium + Uracil  (cytosol)
   Genes: WP_036187098.1

31. Cytidylate kinase (CMP), EC 2.7.4.25
   ATP + CMP <=> ADP + CDP  (cytosol)
   Genes: WP_027329234.1

32. Nucleoside-diphosphate kinase (ATP:CDP), EC 2.7.4.6
   ATP + CDP <=> ADP + CTP  (cytosol)
   Genes: WP_027328954.1 or WP_027329058.1

33. Nucleoside-triphosphatase (CTP), EC 3.6.1.5
   CTP + H2O => CDP + H+ + Phosphate  (cytosol)
   Genes: WP_027329366.1

34. Ribonucleoside-diphosphate reductase (CDP), EC 1.17.4.1
   CDP + Reduced thioredoxin => DCDP + H2O + Oxidized thioredoxin  (cytosol)
   Genes: WP_027328195.1 or WP_027329420.1 or WP_027330294.1 or (WP_027328750.1 and WP_027328751.1)

35. Cytidylate kinase (dCMP), EC 2.7.4.25
   ATP + DCMP <=> ADP + DCDP  (cytosol)
   Genes: WP_027329234.1

36. Nucleoside-diphosphate kinase (ATP:dCDP), EC 2.7.4.6
   ATP + DCDP <=> ADP + DCTP  (cytosol)
   Genes: WP_027328954.1 or WP_027329058.1

37. DCTP deaminase, EC 3.5.4.13
   DCTP + H+ + H2O => DUTP + Ammonium  (cytosol)
   Genes: WP_027329664.1

38. Nucleoside-diphosphate kinase (ATP:dUDP), EC 2.7.4.6
   ATP + DUDP <=> ADP + DUTP  (cytosol)
   Genes: WP_027328954.1 or WP_027329058.1

39. Nucleoside triphosphate pyrophosphorylase (dctp), EC 3.6.1.65
   DCTP + H2O => DCMP + H+ + Diphosphate  (cytosol)
   Genes: WP_027330424.1 or WP_027330756.1 or WP_051234724.1

40. Nucleoside triphosphate pyrophosphorylase (ctp), EC 3.6.1.8
   CTP + H2O => CMP + H+ + Diphosphate  (cytosol)
   Genes: WP_027330424.1 or WP_027330756.1 or WP_051234724.1

41. Deoxyadenosine deaminase, EC 3.5.4.4
   Deoxyadenosine + H+ + H2O => Deoxyinosine + Ammonium  (cytosol)
   Genes: WP_027329987.1 or WP_084645518.1

42. Diguanylate cyclase
   2 GTP => 2 Diphosphate + Cyclic diguanosine monophosphate  (cytosol)
   Genes: WP_027329125.1 or WP_027329475.1 or WP_027330104.1 or WP_027330276.1 or WP_027330349.1 or WP_027330576.1 or WP_051234598.1 or WP_051234796.1 or WP_051234976.1 or WP_051235115.1 or WP_051235124.1 or WP_051235235.1 or WP_084645640.1 or WP_084645666.1 or WP_084645844.1 or WP_084645875.1 or WP_084646166.1

43. Deoxyuridine kinase (ATP:Deoxyuridine), EC 2.7.1.21
   ATP + Deoxyuridine => ADP + DUMP + H+  (cytosol)

44. Thymidylate synthase, EC 2.1.1.45
   DUMP + 5,10-Methylenetetrahydrofolate => 7,8-Dihydrofolate + DTMP  (cytosol)
   Genes: WP_027330399.1

45. DTMP kinase, EC 2.7.4.9
   ATP + DTMP <=> ADP + DTDP  (cytosol)
   Genes: WP_027331219.1

46. Nucleoside-diphosphate kinase (ATP:dTDP), EC 2.7.4.6
   ATP + DTDP <=> ADP + DTTP  (cytosol)
   Genes: WP_027328954.1 or WP_027329058.1

47. Nucleoside triphosphate pyrophosphorylase (dttp), EC 3.6.1.19
   DTTP + H2O => DTMP + H+ + Diphosphate  (cytosol)
   Genes: WP_027330756.1

48. Uridylate kinase (dUMP), EC 2.7.4.9
   ATP + DUMP <=> ADP + DUDP  (cytosol)

49. GTP amine hydrolysis (spontaneous)
   GTP + H+ + H2O => Ammonium + XTP  (cytosol)
   Genes: none (spontaneous)

50. Nucleoside triphosphate pyrophosphorylase (xtp), EC 3.6.1.66
   H2O + XTP => H+ + Diphosphate + Xanthosine 5'-phosphate  (cytosol)
   Genes: WP_027330471.1

51. Guanylate cyclase, EC 4.6.1.2
   GTP => 3',5'-Cyclic GMP + Diphosphate  (cytosol)
   Genes: WP_027328857.1

52. 3',5'-cyclic-nucleotide phosphodiesterase, EC 3.1.4.35
   3',5'-Cyclic GMP + H2O => GMP + H+  (cytosol)
   Genes: WP_036187435.1 or WP_051235071.1

53. Linear diguanylate phosphodiesterase
   H2O + 5-Phosphoguanylyl(3->5)guanosine => 2 GMP + H+  (cytosol)

54. Nucleoside-diphosphate kinase (ATP:GDP), EC 2.7.4.6
   ATP + GDP <=> ADP + GTP  (cytosol)
   Genes: WP_027328954.1 or WP_027329058.1

55. Nucleoside-diphosphate kinase (ATP:UDP), EC 2.7.4.6
   ATP + UDP <=> ADP + UTP  (cytosol)
   Genes: WP_027328954.1 or WP_027329058.1

56. Nucleoside triphosphate pyrophosphorylase (utp), EC 3.6.1.8
   H2O + UTP => H+ + Diphosphate + UMP  (cytosol)
   Genes: WP_027330756.1

57. UMP kinase, EC 2.7.4.4
   ATP + UMP <=> ADP + UDP  (cytosol)
   Genes: WP_027328897.1 or WP_027329234.1

58. Nicotinate-nucleotide adenylyltransferase, EC 2.7.7.18
   ATP + H+ + Nicotinate D-ribonucleotide <=> Deamino-NAD+ + Diphosphate  (cytosol)
   Genes: WP_027330316.1

59. Nucleoside-triphosphatase (GTP), EC 3.6.5.6
   GTP + H2O => GDP + H+ + Phosphate  (cytosol)
   Genes: WP_027329366.1

60. Nucleoside triphosphate pyrophosphorylase (gtp), EC 3.6.1.8
   GTP + H2O => GMP + H+ + Diphosphate  (cytosol)
   Genes: WP_027330756.1 or WP_036186984.1

61. Nucleoside triphosphate pyrophosphorylase (atp), EC 3.6.1.8
   ATP + H2O => AMP + H+ + Diphosphate  (cytosol)
   Genes: WP_027330756.1

62. Ribonucleoside-diphosphate reductase (ADP), EC 1.17.4.1
   ADP + Reduced thioredoxin => DADP + H2O + Oxidized thioredoxin  (cytosol)
   Genes: WP_027328195.1 or WP_027329420.1 or WP_027330294.1 or (WP_027328750.1 and WP_027328751.1)

63. Deoxyadenylate kinase, EC 2.7.4.3
   ATP + DAMP <=> ADP + DADP  (cytosol)
   Genes: WP_027328954.1 or WP_027330293.1

64. Nucleoside-diphosphate kinase (ATP:dADP), EC 2.7.4.6
   ATP + DADP <=> ADP + DATP  (cytosol)
   Genes: WP_027328954.1 or WP_027329058.1

65. DATP amine hydrolysis (spontaneous)
   DATP + H+ + H2O => DITP + Ammonium  (cytosol)
   Genes: none (spontaneous)

66. Nucleoside triphosphate pyrophosphorylase (ditp), EC 3.6.1.66
   DITP + H2O => DIMP + H+ + Diphosphate  (cytosol)
   Genes: WP_027330471.1

67. 5'-nucleotidase (dIMP)
   DIMP + H2O => Deoxyinosine + Phosphate  (cytosol)

68. Nucleoside triphosphate pyrophosphorylase (datp), EC 3.6.1.19
   DATP + H2O => DAMP + H+ + Diphosphate  (cytosol)
   Genes: WP_027330756.1

69. Ribonucleoside-diphosphate reductase (GDP), EC 1.17.4.1
   GDP + Reduced thioredoxin => DGDP + H2O + Oxidized thioredoxin  (cytosol)
   Genes: WP_027328195.1 or WP_027329420.1 or WP_027330294.1 or (WP_027328750.1 and WP_027328751.1)

70. Deoxyguanylate kinase (dGMP:ATP), EC 2.7.4.8
   ATP + DGMP <=> ADP + DGDP  (cytosol)
   Genes: WP_027329917.1

71. Nucleoside-diphosphate kinase (ATP:dGDP), EC 2.7.4.6
   ATP + DGDP <=> ADP + DGTP  (cytosol)
   Genes: WP_027328954.1 or WP_027329058.1

72. Nucleoside triphosphate pyrophosphorylase (dgtp), EC 3.6.1.19
   DGTP + H2O => DGMP + H+ + Diphosphate  (cytosol)
   Genes: WP_027330756.1 or WP_036186984.1

73. Nucleoside triphosphate tripolyhydrolase, EC 3.1.5.1
   DGTP + H2O => Deoxyguanosine + Inorganic triphosphate  (cytosol)
   Genes: WP_027328521.1

74. Ribonucleoside-diphosphate reductase (UDP), EC 1.17.4.1
   Reduced thioredoxin + UDP => DUDP + H2O + Oxidized thioredoxin  (cytosol)
   Genes: WP_027328195.1 or WP_027329420.1 or WP_027330294.1 or (WP_027328750.1 and WP_027328751.1)